GDP-alpha-D-mannose biosynthesis in Caldichromatium japonicum

Class: Nucleotide-sugar biosynthesis. Proteins placed by automatic annotation (unreviewed entries).

Sub-pathway: GDP-alpha-D-mannose from alpha-D-mannose 1-phosphate (GTP route)
Step 1 of 1: mannose-1-phosphate guanylyltransferase (EC 2.7.7.13). Genes: GWK36_05680 (A0A6G7VCF0)
  alpha-D-mannose 1-phosphate + GTP + H(+) = GDP-alpha-D-mannose + diphosphate [RHEA:15229]
